A KEGG organism pathway
Organism: Amycolatopsis methanolica (Prokaryotes > Bacteria > Actinomycetota > Amycolatopsis)
Derived from the reference map by orthology, which does not show that the pathway is active here.

Genes:
uvrD (AMETH_0762): ATP-dependent DNA helicase PcrA [K03657; EC 5.6.2.4]
AMETH_1026: ATP-dependent DNA helicase [K03657; EC 5.6.2.4]
uvrD2 (AMETH_1125): ATP-dependent DNA helicase [K03657; EC 5.6.2.4]
ligA (AMETH_1485): DNA ligase [K01972; EC 6.5.1.2]
uvrB (AMETH_2615): UvrABC system protein B [K03702]
uvrA (AMETH_2652): excinuclease ABC subunit A [K03701]
polA (AMETH_2958): DNA polymerase I [K02335; EC 2.7.7.7]
uvrC (AMETH_4124): excinuclease ABC subunit C [K03703]
mfd (AMETH_5951): transcription-repair coupling factor [K03723; EC 5.6.2.4]
AMETH_6412: DNA/RNA helicase, superfamily II [K10843; EC 5.6.2.4]

The pathway described above: Nucleotide excision repair - Amycolatopsis methanolica
KEGG pathway amq03420
Class: Genetic Information Processing > Replication and repair

Nucleotide excision repair (NER) is a mechanism to recognize and repair bulky DNA damage caused by compounds, environmental carcinogens, and exposure to UV-light. In humans hereditary defects in the NER pathway are linked to at least three diseases: xeroderma pigmentosum (XP), Cockayne syndrome (CS), and trichothiodystrophy (TTD). The repair of damaged DNA involves at least 30 polypeptides within two different sub-pathways of NER known as transcription-coupled repair (TCR-NER) and global genome repair (GGR-NER). TCR refers to the expedited repair of lesions located in the actively transcribed strand of genes by RNA polymerase II (RNAP II). In GGR-NER the first step of damage recognition involves XPC-hHR23B complex together with XPE complex (in prokaryotes, uvrAB complex). The following steps of GGR-NER and TCR-NER are similar.

Related pathways:
RNA polymerase
